# Propanoate metabolism - Planctomicrobium limosum
KEGG pathway plio00640
Organism: Planctomicrobium limosum (Prokaryotes > Bacteria > Planctomycetota > Planctomicrobium)
Projected from a reference pathway through KEGG orthologs, so not all of it need apply to this organism.
Only part of this genome's gene assignments is listed here.
Class: Metabolism > Carbohydrate metabolism

## Reactions
- Propanoyl phosphate <=> Propanoyl-CoA. Propanoyl-CoA + Orthophosphate <=> Propanoyl phosphate + CoA (R00921, EC 2.3.1.8). Catalysed by putative phosphotransacetylase: pduL (SH527x_003899).
